MapMan bin: Cell wall organisation > cutin and suberin > cuticular lipid formation > monoacylglyceryl ester monomer biosynthesis > cutin sn-glycerol-3-phosphate acyltransferase
Species: Trifolium pratense
Database: MapMan bin assignment (PLAZA 5.0)
Identifier: 21.9.1.5.1
Parent bin: Cell wall organisation > cutin and suberin > cuticular lipid formation > monoacylglyceryl ester monomer biosynthesis

Genes assigned to this bin (2):
- TPR.G15975
- TPR.G1563
